# Coenzyme metabolism > prenylquinone biosynthesis > ubiquinone biosynthesis > 4-hydroxybenzoate:polyprenyl diphosphate transferase (COQ2)

Organism: Anthoceros agrestis
Source: MapMan bin assignment (PLAZA 5.0)

Genes assigned to this bin (1):
- AagrBONN_evm.TU.Sc2ySwM_340.154

Identifier: 7.8.3.1
Parent bin: Coenzyme metabolism > prenylquinone biosynthesis > ubiquinone biosynthesis
